Organism: Chryseobacterium taklimakanense. Proteins placed by automatic annotation (unreviewed entries).

Sub-pathway: CoA from (R)-pantothenate
Step 1 of 5: pantothenate kinase (EC 2.7.1.33). Genes: coaX (SAMEA4412677_01777, A0A239XP56)
  (R)-pantothenate + ATP = (R)-4'-phosphopantothenate + ADP + H(+) [RHEA:16373]
Step 3 of 5: phosphopantothenoylcysteine decarboxylase (EC 4.1.1.36); phosphopantothenate--cysteine ligase (CTP) (EC 6.3.2.5). Genes: coaBC (SAMEA4412677_01461, A0A239XF48)
  N-[(R)-4-phosphopantothenoyl]-L-cysteine + H(+) = (R)-4'-phosphopantetheine + CO2 [RHEA:16793]
  (R)-4'-phosphopantothenate + L-cysteine + CTP = N-[(R)-4-phosphopantothenoyl]-L-cysteine + CMP + diphosphate + H(+) [RHEA:19397]
Step 4 of 5: pantetheine-phosphate adenylyltransferase (EC 2.7.7.3). Genes: coaD (SAMEA4412677_01213, A0A239XAV0)
  (R)-4'-phosphopantetheine + ATP + H(+) = 3'-dephospho-CoA + diphosphate [RHEA:19801]
Step 5 of 5: dephospho-CoA kinase (EC 2.7.1.24). Genes: coaE (SAMEA4412677_01260, A0A239XBL2)
  3'-dephospho-CoA + ATP = ADP + CoA + H(+) [RHEA:18245]

Pathway: coenzyme A biosynthesis (cofactor biosynthesis) in Chryseobacterium taklimakanense.
